Oxidative phosphorylation in Paraglaciecola hydrolytica

Class: Energy metabolism. Proteins placed by automatic annotation (unreviewed entries).

Member: cytochrome-c oxidase (EC 7.1.1.9). Genes: AX660_13175 (A0A136A1N4), AX660_09265 (A0A136A4M5)
  4 Fe(II)-[cytochrome c] + O2 + 8 H(+)(in) = 4 Fe(III)-[cytochrome c] + 2 H2O + 4 H(+)(out) [RHEA:11436]
Other members. Genes: AX660_13190 (A0A136A1T4)
